Carbohydrate-active enzymes of one genome, by CAZy family (locus or protein name [GenBank protein]).
Glycoside Hydrolases (GH) in 32 proteins; GlycosylTransferases (GT) in 31 proteins; Carbohydrate Esterases (CE) in 14 proteins; Carbohydrate-Binding Modules (CBM) in 6 proteins

GH3 (2): L2Z93_003616 [UWW10486.1]; L2Z93_003746 [UWW10613.1]
GH6 (1): L2Z93_003741 [UWW10608.1]
GH13 (6): L2Z93_002076 (TreY) [UWW08997.1]; L2Z93_000961 (fragment) [UWW07926.1]; L2Z93_001707 [UWW08644.1]; L2Z93_003707 (TreS) [UWW10574.1]; L2Z93_001991 [UWW08915.1]; L2Z93_001029 [UWW07990.1]
GH15 (1): L2Z93_001228 [UWW08185.1]
GH16 (1): L2Z93_001658 [UWW08595.1]
GH32 (1): L2Z93_001633 (fragment) [UWW08570.1]
GH38 (1): L2Z93_000564 [UWW07544.1]
GH57 (1): L2Z93_002628 [UWW09525.1]
GH63 (1): L2Z93_003823 [UWW10685.1]
GH76 (1): L2Z93_003512 [UWW10383.1]
GH77 (1): L2Z93_001667 (MalQ) [UWW08604.1]
GH171 (1): L2Z93_000265 [UWW07265.1]
GH183 (4): L2Z93_003727 [UWW10594.1]; L2Z93_001317 [UWW08269.1]; L2Z93_000830 [UWW07797.1]; L2Z93_001319 (fragment) [UWW08271.1]
GHnc (6): L2Z93_002247 [UWW09161.1]; L2Z93_000604 [UWW07583.1]; L2Z93_000751 [UWW07723.1]; L2Z93_002481 [UWW09385.1]; L2Z93_000261 [UWW07262.1]; L2Z93_001713 [UWW08650.1]
GT1 (1): L2Z93_002367 [UWW09273.1]
GT2 (6): L2Z93_000085 [UWW07097.1]; L2Z93_000111 [UWW07122.1]; L2Z93_001642 [UWW08579.1]; L2Z93_003254 (MftF) [UWW10134.1]; L2Z93_000153 [UWW07160.1]; L2Z93_003010 [UWW09893.1]
GT4 (7): L2Z93_003324 [UWW10198.1]; L2Z93_003392 (MshA) [UWW10265.1]; L2Z93_002629 [UWW09526.1]; L2Z93_003623 [UWW10493.1]; L2Z93_001418 [UWW08364.1]; L2Z93_000895 (GlgA) [UWW07861.1]; L2Z93_002265 [UWW09179.1]
GT20 (1): L2Z93_000397 [UWW07391.1]
GT28 (1): L2Z93_001454 (MurG) [UWW08400.1]
GT35 (1): L2Z93_001299 [UWW08251.1]
GT39 (1): L2Z93_000720 [UWW07693.1]
GT51 (2): L2Z93_000271 (Pona2) [UWW07269.1]; L2Z93_003817 [UWW10679.1]
GT53 (3): L2Z93_000097 [UWW07108.1]; L2Z93_000098 [UWW07109.1]; L2Z93_000096 [UWW07107.1]
GT81 (1): L2Z93_000891 [UWW07857.1]
GT85 (1): L2Z93_000099 [UWW07110.1]
GT87 (2): L2Z93_001425 [UWW08371.1]; L2Z93_000853 (fragment) [UWW07820.1]
GT89 (1): L2Z93_000088 [UWW07100.1]
GT119 (2): L2Z93_001453 (FtsW) [UWW08399.1]; L2Z93_000025 [UWW07039.1]
GTnc (1): L2Z93_001831 [UWW08765.1]
CE1 (3): L2Z93_003712 [UWW10579.1]; L2Z93_003698 [UWW10565.1]; L2Z93_001300 [UWW08252.1]
CE4 (1): L2Z93_000581 (PuuE) [UWW07561.1]
CE5 (7): L2Z93_001295 [UWW08247.1]; L2Z93_002823 [UWW09711.1]; L2Z93_003183 [UWW10064.1]; L2Z93_003182 [UWW10063.1]; L2Z93_001842 [UWW08776.1]; L2Z93_002891 [UWW09779.1]; L2Z93_001735 [UWW08672.1]
CE9 (1): L2Z93_000648 (NagA) [UWW07624.1]
CE14 (2): L2Z93_000865 (MshB) [UWW07832.1]; L2Z93_000793 (McA) [UWW07760.1]
CBM2 (1): L2Z93_001759 [UWW08696.1]
CBM48+GH13 (4): L2Z93_002075 (GlgX) [UWW08996.1]; L2Z93_003688 (GlgX) [UWW10557.1]; L2Z93_001028 (GlgB) [UWW07989.1]; L2Z93_002077 (TreZ) [UWW08998.1]
CBM50 (1): L2Z93_001670 [UWW08607.1]

The entry described above is Mycolicibacterium brumae ATCC 51384.